Organism: Symmachiella macrocystis. Proteins placed by automatic annotation (unreviewed entries).

Sub-pathway: UDP from UMP (UMPK route)
Step 1 of 1: UMP kinase (EC 2.7.4.22). Genes: pyrH (CA54_34960, A0A5C6BS78)
  UMP + ATP = UDP + ADP [RHEA:24400]

Sub-pathway: CTP from UDP
Step 2 of 2: CTP synthase (glutamine hydrolyzing) (EC 6.3.4.2). Genes: pyrG (CA54_34290, A0A5C6BQP6)
  UTP + L-glutamine + ATP + H2O = CTP + L-glutamate + ADP + phosphate + 2 H(+) [RHEA:26426]
  UTP + NH4(+) + ATP = CTP + ADP + phosphate + 2 H(+) [RHEA:16597]
  L-glutamine + H2O = L-glutamate + NH4(+) [RHEA:15889]

Pathway: CTP biosynthesis via de novo pathway (pyrimidine metabolism) in Symmachiella macrocystis.
